Tetrahydrofolate interconversion in Pseudoramibacter alactolyticus ATCC 23263

Class: One-carbon metabolism. Proteins placed by automatic annotation (unreviewed entries).

Member: glycine hydroxymethyltransferase (EC 2.1.2.1). Genes: glyA (HMP0721_1735, E6MI30)
  (6R)-5,10-methylene-5,6,7,8-tetrahydrofolate + glycine + H2O = (6S)-5,6,7,8-tetrahydrofolate + L-serine [RHEA:15481]
Member: methylenetetrahydrofolate reductase (NADH) (EC 1.5.1.54); methylenetetrahydrofolate reductase [NAD(P)H] (EC 1.5.1.20). Genes: metF (HMP0721_1820, E6MII5)
  (6S)-5-methyl-5,6,7,8-tetrahydrofolate + NAD(+) = (6R)-5,10-methylene-5,6,7,8-tetrahydrofolate + NADH + H(+) [RHEA:19821]
Member: formate--tetrahydrofolate ligase (EC 6.3.4.3). Genes: fhs (HMP0721_0343, E6MEB0)
  (6S)-5,6,7,8-tetrahydrofolate + formate + ATP = (6R)-10-formyltetrahydrofolate + ADP + phosphate [RHEA:20221]
Member: methenyltetrahydrofolate cyclohydrolase (EC 3.5.4.9); methylenetetrahydrofolate dehydrogenase (NADP(+)) (EC 1.5.1.5). Genes: folD (HMP0721_0345, E6MEB2)
  (6R)-5,10-methenyltetrahydrofolate + H2O = (6R)-10-formyltetrahydrofolate + H(+) [RHEA:23700]
  (6R)-5,10-methylene-5,6,7,8-tetrahydrofolate + NADP(+) = (6R)-5,10-methenyltetrahydrofolate + NADPH [RHEA:22812]
